# RNA biosynthesis > RNA polymerase I-dependent transcription > transcription initiation factor (CCG/MEE12)

Organism: Ceratophyllum demersum
Source: MapMan bin assignment (PLAZA 5.0)

Genes assigned to this bin (2):
- CDE06G2098
- CDE07G0941

Identifier: 15.2.3
Parent bin: RNA biosynthesis > RNA polymerase I-dependent transcription
